Exchange and demand reactions in Chryseobacterium polytrichastri DSM 26899
Subsystem of EMBL GEMs Chryseobacterium polytrichastri DSM 26899, a genome-scale metabolic model of Chryseobacterium polytrichastri DSM 26899. It holds 175 reactions.

Boundary reactions, extracellular space, both ways: D-Glucose; H2O; 1,4-alpha-D-glucan; H+; 2-Phosphoglycolate; L-Leucine; 3 Hydroxyphenylacetic acid; 4-Hydroxy-L-threonine; Chloride; 5-Methylthio-D-ribose; L-Arabinose; L Arabinitol; Acetaldehyde; Acetate; Choline; Phosphate; Adenosine; Inosine; Ammonium; Agmatine; 2-Oxoglutarate; L-Malate; D-Alanyl-D-alanine; L-Asparagine; L-Cysteine; D-Alanine; L-Glutamine; L-Arginine; Allantoin; Maltose; Amylose (n=300 repeat units, alpha-1,4-glc); D Arabinose; Fe3+; L-Lysine; Ornithine; L-Aspartate; L-Phenylalanine; Arsenite; Arsenate; Potassium; L-Proline; Cellobiose; Methanol; Butanol; Butyrate (n-C4:0); Benzoate; Calcium; Citrate; L-Citrulline; Magnesium; Mn2+; Co2+; Zinc; Succinate; Formate; Oxalate; CO2; L-Carnitine; Cu2+; Cu+; O2; L-Glutamate; Cytidine; Diacetyl; Deoxyadenosine; Deoxyinosine; Decanoate (n-C10:0); Deoxycytidine; Deoxyguanosine; Deoxyribose; D-Serine; Deoxyuridine; D-Galacturonate; Ethanolamine; Ethanol; H2; Fe2+; Enterochelin; Fe-enterobactin; D-Fructuronate; L-Fucose; Fumarate; D-Glucose 1-phosphate; Sn-Glycero-3-phosphoethanolamine; Alpha-D-Galactose 1-phosphate; D-Galactose; Galactitol; Reduced glutathione; D-Glucuronate; Beta-1,3/1,4-glucan (Barley, n=6, Glc beta1->3,4 Glc); Beta-1,3/1,4-glucan (Barley, n=4, Glc beta1->3,4 Glc); D-Glyceraldehyde; Glycine betaine; Glycolate; Glycogen (n=1500 repeat units) (glc alpha 1,4/6 glc); Glycerol; Guanosine; Oxidized glutathione; Hydrogen peroxide; Guanine; Carbonic acid; Hydrogen sulfide; Protoheme; L-Histidine; 4-Hydroxyphenylacetate; Hypoxanthine; Taurine; Isocitrate; Indole 3 acetaldehyde; L-Idonate; L-Isoleucine; Indole; Myo-Inositol; KDO(2)-lipid IV(A); Lactose; L-Lactate; Laminaribiose; Laminarin (n=30 repeat units, beta -1,3 glc); D-Malate; D-Mannose 1-phosphate; D-Mannose; Mannotetraose; Two linked disacharide pentapeptide murein units (uncrosslinked, middle of chain); Two disacharide linked murein units, pentapeptide crosslinked tetrapeptide (A2pm->D-ala) (middle of chain); Two disacharide linked murein units, pentapeptide corsslinked tripeptide (A2pm->A2pm) (middle of chain); Three linked disacharide pentapeptide murein units (uncrosslinked, middle of chain); Three disacharide linked murein units (pentapeptide crosslinked tetrapeptide (A2pm->D-ala) tetrapeptide corsslinked tetrapeptide (A2pm->D-ala)) (middle of chain); L-Methionine; Undecaprenyl-diphospho-N-acetylmuramoyl-(N-acetylglucosamine)-L-ala-D-glu-meso-2,6-diaminopimeloyl-D-ala-D-ala; Undecaprenyl diphosphate; NMN; Nitrite; Nitrate; Uridine; Oxaloacetate; Undecaprenyl diphosphate galactose-rhamnose-mannose-abequose-acetyl; Octanoate (n-C8:0); Orotate; Phenylacetic acid; Phthiocerol dimycocerosate A (Mtb); Propionate (n-C3:0); L-Prolinylglycine; Putrescine; Pyridoxamine; Pyridoxine; Pyruvate; Sulfate; L-Tryptophan; L-Tyrosine; L-Valine.
Boundary reactions, extracellular space, both ways: Ribitol; Spermidine; Urea; Salmochelin-S2-Fe-III; Salmochelin-SX; D-Sorbitol; Sulfur; D-tartrate; Thymidine; Thymine; Trimethylamine; Trimethylamine N-oxide; Toluene; Trehalose; Undecaprenyl phosphate; Xanthosine; Xylan (12 backbone units, 3 glcur side chain); Xylan (4 backbone units, 1 glcur side chain); Xylan (8 backbone units, 2 glcur side chain); Xylotriose; D-Xylose; Xylobiose.
Boundary reactions, cytosol, leaves the system: P-Cresol; 5'-deoxyribose; Lipoate (protein bound).